Novobiocin biosynthesis - Chondrinema litorale
KEGG pathway clit00401
Organism: Chondrinema litorale (Prokaryotes > Bacteria > Bacteroidota > Chondrinema)
Projected from a reference pathway through KEGG orthologs, so not all of it need apply to this organism.
Class: Metabolism > Biosynthesis of other secondary metabolites

[Reactions]
- L-Tyrosine <=> 3-(4-Hydroxyphenyl)pyruvate. L-Tyrosine + 2-Oxoglutarate <=> 3-(4-Hydroxyphenyl)pyruvate + L-Glutamate (R00734, EC 2.6.1.1, 2.6.1.9). Catalysed by aspartate aminotransferase: OQ292_18300; histidinol-phosphate aminotransferase: OQ292_03355, hisC (OQ292_08155), OQ292_12565, OQ292_13105, hisC (OQ292_13445).
- Prephenate => 3-(4-Hydroxyphenyl)pyruvate. Prephenate + NAD+ <=> 3-(4-Hydroxyphenyl)pyruvate + CO2 + NADH + H+ (R01728, EC 1.3.1.12). Catalysed by prephenate dehydrogenase: OQ292_18695.
